EMBL GEMs Oenococcus oeni PSU 1: Membrane Lipid Metabolism
Organism: Oenococcus oeni PSU 1
18 reactions and 10 genes.
The model file names no subsystems; reactions are grouped by the subsystem or pathway that their identifiers have in BiGG, VMH, KEGG or MetaCyc, so a group may be only a fragment of its pathway.

reaction | equation | compartment | EC | gene rule | PMID
ACACT5r: Acetyl-CoA C-acyltransferase (decanoyl-CoA) (r) | 3-Oxododecanoyl-CoA + CoA → Acetyl-CoA + Decanoyl-CoA (n-C10:0CoA) | cytosol | 2.3.1.9 | WP_011677507.1 | -
ACACT1r: Acetyl-CoA C-acetyltransferase | 2 Acetyl-CoA ⇌ Acetoacetyl-CoA + CoA | cytosol | 2.3.1.9 | WP_011677507.1 | -
ACACT2r: Acetyl-CoA C-acyltransferase (butanoyl-CoA) (r) | Acetyl-CoA + Butanoyl-CoA ⇌ 3-Oxohexanoyl-CoA + CoA | cytosol | 2.3.1.9 | WP_011677507.1 | -
ACACT3r: Acetyl-CoA C-acyltransferase (hexanoyl-CoA) (r) | Acetyl-CoA + Hexanoyl-CoA (n-C6:0CoA) ⇌ 3-Oxooctanoyl-CoA + CoA | cytosol | 2.3.1.9 | WP_011677507.1 | -
ACACT4r: Acetyl-CoA C-acyltransferase (octanoyl-CoA) (r) | Acetyl-CoA + Octanoyl-CoA (n-C8:0CoA) ⇌ 3-Oxodecanoyl-CoA + CoA | cytosol | 2.3.1.9 | WP_011677507.1 | -
ACACT6r: Acetyl-CoA C-acyltransferase (dodecanoyl-CoA) (r) | Acetyl-CoA + Dodecanoyl-CoA (n-C12:0CoA) ⇌ 3-Oxotetradecanoyl-CoA + CoA | cytosol | 2.3.1.9 | WP_011677507.1 | -
ACACT7r: Acetyl-CoA C-acyltransferase (tetradecanoyl-CoA) (r) | Acetyl-CoA + Tetradecanoyl-CoA (n-C14:0CoA) ⇌ 3-Oxohexadecanoyl-CoA + CoA | cytosol | 2.3.1.9 | WP_011677507.1 | -
ACACT8r: Acetyl-CoA acyltransferase (hexadecanoyl-CoA), (r) | 3-Oxooctadecanoyl-CoA + CoA ⇌ Acetyl-CoA + Palmitoyl-CoA (n-C16:0CoA) | cytosol | - | WP_011677507.1 | -
ACCOAC: Acetyl-CoA carboxylase | Acetyl-CoA + ATP + Bicarbonate → ADP + H+ + Malonyl-CoA + Phosphate | cytosol | 6.4.1.2 | accA [WP_002819400_1] and WP_002821679.1 and WP_002823492.1 and WP_011677770.1 | -
MCOATA: Malonyl-CoA-ACP transacylase | Acyl carrier protein + Malonyl-CoA ⇌ CoA + Malonyl-[acyl-carrier protein] | cytosol | 2.3.1.86 | J3U91_RS08265 [WP_002819406_1] or (acpP [WP_002817817_1] and J3U91_RS08265 [WP_002819406_1]) or (J3U91_RS08265 [WP_002819406_1] and J3U91_RS08275 [WP_002819408_1]) | -
KAS14: Beta-ketoacyl-ACP synthase | Acetyl-ACP + H+ + Malonyl-[acyl-carrier protein] → Acyl carrier protein + Acetoacetyl-ACP + CO2 | cytosol | 2.3.1.86 | fabF [WP_002819404_1] or WP_011677773.1 | -
ACOATA: Acetyl-CoA ACP transacylase | Acyl carrier protein + Acetyl-CoA ⇌ Acetyl-ACP + CoA | cytosol | 2.3.1.86 | WP_011677773.1 or (J3U91_RS08275 [WP_002819408_1] and WP_011677773.1) | -
KAS15: Beta-ketoacyl-ACP synthase (2) | Acetyl-CoA + H+ + Malonyl-[acyl-carrier protein] → Acetoacetyl-ACP + CO2 + CoA | cytosol | 2.3.1.180 | WP_011677773.1 | -
MACPD: Malonyl-ACP decarboxylase | H+ + Malonyl-[acyl-carrier protein] → Acetyl-ACP + CO2 | cytosol | 4.1.1.87 | WP_011677773.1 | -
ACOAD4f: Acyl-CoA dehydrogenase (decanoyl-CoA) | Decanoyl-CoA (n-C10:0CoA) + FAD ⇌ Trans-Dec-2-enoyl-CoA + FADH2 | cytosol | 1.3.99.3 | - | -
CTECOAI8: 3-cis-2-trans-enoyl-CoA isomerase | Octadecenoyl-CoA (n-C18:1CoA) ⇌ Trans-Octadec-2-enoyl-CoA | cytosol | 5.3.3.8 | - | -
ECOAH8: 3-hydroxyacyl-CoA dehydratase (3-hydroxyoctadecanoyl-CoA) | (S)-3-Hydroxyoctadecanoyl-CoA ⇌ H2O + Trans-Octadec-2-enoyl-CoA | cytosol | 4.2.1.134 | - | -
HACD8: 3-hydroxyacyl-CoA dehydrogenase (3-oxooctadecanoyl-CoA), peroxisomal | 3-Oxooctadecanoyl-CoA + H+ + NADH ⇌ (S)-3-Hydroxyoctadecanoyl-CoA + NAD+ | cytosol | 1.1.1.35 | - | -

Genes: WP_011677507.1, accA, WP_002821679.1, WP_002823492.1, WP_011677770.1, WP_011677773.1, J3U91_RS08275, fabF, J3U91_RS08265, acpP